Organism: Halomonas icarae. Proteins placed by automatic annotation (unreviewed entries).

Sub-pathway: L-valine from pyruvate
Step 1 of 4: acetolactate synthase (EC 2.2.1.6). Genes: ilvN (GRB80_09870, A0A7X4VZN6), GRB80_09875 (A0A7X4W191)
  2 pyruvate + H(+) = (2S)-2-acetolactate + CO2 [RHEA:25249]
Step 2 of 4: ketol-acid reductoisomerase (NADP(+)) (EC 1.1.1.86); ketol-acid reductoisomerase [NAD(P)(+)] (EC 1.1.1.383). Genes: ilvC (GRB80_09860, A0A7X4VZJ4)
  (2R)-2,3-dihydroxy-3-methylbutanoate + NADP(+) = (2S)-2-acetolactate + NADPH + H(+) [RHEA:22068]
  (2R,3R)-2,3-dihydroxy-3-methylpentanoate + NADP(+) = (S)-2-ethyl-2-hydroxy-3-oxobutanoate + NADPH + H(+) [RHEA:13493]
Step 3 of 4: dihydroxy-acid dehydratase (EC 4.2.1.9). Genes: ilvD (GRB80_07105, A0A7X4VYL1), ilvD (GRB80_09080, A0A7X4VZ90)
  (2R)-2,3-dihydroxy-3-methylbutanoate = 3-methyl-2-oxobutanoate + H2O [RHEA:24809]
  (2R,3R)-2,3-dihydroxy-3-methylpentanoate = (S)-3-methyl-2-oxopentanoate + H2O [RHEA:27694]
Step 4 of 4: branched-chain-amino-acid transaminase (EC 2.6.1.42). Genes: GRB80_15410 (A0A7X5AN89)
  L-leucine + 2-oxoglutarate = 4-methyl-2-oxopentanoate + L-glutamate [RHEA:18321]
  L-valine + 2-oxoglutarate = 3-methyl-2-oxobutanoate + L-glutamate [RHEA:24813]
  L-isoleucine + 2-oxoglutarate = (S)-3-methyl-2-oxopentanoate + L-glutamate [RHEA:24801]
Step 4 of 4: branched-chain-amino-acid transaminase (EC 2.6.1.42). Genes: ilvE (GRB80_03930, A0A7X4VX84)
  L-isoleucine + 2-oxoglutarate = (S)-3-methyl-2-oxopentanoate + L-glutamate [RHEA:24801]
  L-leucine + 2-oxoglutarate = 4-methyl-2-oxopentanoate + L-glutamate [RHEA:18321]
  L-valine + 2-oxoglutarate = 3-methyl-2-oxobutanoate + L-glutamate [RHEA:24813]

Pathway: L-valine biosynthesis (amino-acid biosynthesis) in Halomonas icarae.
